A KEGG organism pathway
Organism: Neodiprion lecontei (redheaded pine sawfly) (Eukaryotes > Animals > Insects > Hymenoptera)
Projected from a reference pathway through KEGG orthologs, so not all of it need apply to this organism.

[Interactions and regulation (reference wiring, genes placed by orthology)]
  Key: -> activation, -| inhibition, => induced expression, =| repressed expression, --- binding, -+- dissociation, ..> indirect effect, -/- lost interaction, ... state change.
  PAN2 --- PAN3
  pAbp --- 107225437 [TOB]/107217248 [TOB]
  pAbp -> PAN3 (binding/association)
  pAbp -> Pop2

[Genes]
  Dcps (107222367): m7GpppX diphosphatase [K12584; EC 3.6.1.59]
  Csl4 (107221493): exosome complex component CSL4 [K07573]
  107218792: exosome complex component RRP4 isoform X1 [K03679]
  Rrp40 (107217346): exosome complex component RRP40 isoform X1 [K03681]
  107225421: exosome complex component RRP43 [K12586]
  107227853: exosome complex component MTR3 [K12587]
  Rrp42 (107222318): exosome complex component RRP42 isoform X2 [K12589]
  Ski6 (107225335): exosome complex component RRP41 [K11600]
  Rrp46 (107225256): exosome complex component RRP46 [K12590]
  Rrp45 (107221044): exosome complex component RRP45 [K03678]
  Dis3 (107220860): exosome complex exonuclease RRP44 [K12585; EC 3.1.13.-]
  Rrp6 (107224335): exosome component 10 [K12591; EC 3.1.13.-]
  Rrp47 (107225100): nuclear nucleic acid-binding protein C1D [K12592]
  Mpp6 (107221237): M-phase phosphoprotein 6 [K12593]
  107227585: terminal nucleotidyltransferase 4B isoform X1 [K03514; EC 2.7.7.19]
  Mtr4 (107216656): exosome RNA helicase MTR4 [K12598; EC 5.6.2.6]
  tst (107218284): helicase SKI2W [K12599; EC 5.6.2.6]
  107225121: tetratricopeptide repeat protein 37 isoform X1 [K12600]
  107219365: WD repeat-containing protein 61 [K12602]
  twin (107227623): CCR4-NOT transcription complex subunit 6-like isoform X3 [K12603; EC 3.1.13.4]
  Not1 (107224818): CCR4-NOT transcription complex subunit 1 isoform X1 [K12604]
  107220565: CCR4-NOT transcription complex subunit 2 [K12605]
  Not3 (107221643): CCR4-NOT transcription complex subunit 3 isoform X6 [K12580]
  Pop2 (107219337): CCR4-NOT transcription complex subunit 7 [K12581]
  Rcd-1 (107216809): CCR4-NOT transcription complex subunit 9 [K12606]
  Not10 (107227500): CCR4-NOT transcription complex subunit 10-B [K12607]
  107223597: ATP-dependent DNA/RNA helicase DHX36 isoform X1 [K14442; EC 5.6.2.6]
  107225900: poly(A)-specific ribonuclease PARN [K01148; EC 3.1.13.4]
  107226664: pre-piRNA 3'-exonuclease trimmer-like [K01148; EC 3.1.13.4]
  107225437: protein Tob1 isoform X2 [K14443]
  107217248: protein BTG2-like [K14443]
  pAbp (107223126): polyadenylate-binding protein 1 isoform X1 [K13126]
  PAN2 (107217399): PAN2-PAN3 deadenylation complex catalytic subunit PAN2 isoform X1 [K12571; EC 3.1.13.4]
  PAN3 (107216720): PAN2-PAN3 deadenylation complex subunit PAN3 isoform X2 [K12572]
  DCP2 (107220069): m7GpppN-mRNA hydrolase [K12613; EC 3.6.1.62]
  me31B (107216831): ATP-dependent RNA helicase me31b [K12614; EC 5.6.2.7]
  Edc3 (107224932): enhancer of mRNA-decapping protein 3 [K12615]
  Ge-1 (107217013): enhancer of mRNA-decapping protein 4 isoform X1 [K12616]
  pcm (107227195): 5'-3' exoribonuclease 1 isoform X2 [K12618; EC 3.1.13.-]
  Rat1 (107217381): 5'-3' exoribonuclease 2 homolog isoform X1 [K12619; EC 3.1.13.-]
  LSm1 (107219090): U6 snRNA-associated Sm-like protein LSm1 [K12620]
  107216465: U6 snRNA-associated Sm-like protein LSm2 [K12621]
  LSm3 (107223841): U6 snRNA-associated Sm-like protein LSm3 [K12622]
  107220757: U6 snRNA-associated Sm-like protein LSm4 [K12623]
  107226642: U6 snRNA-associated Sm-like protein LSm5 isoform X1 [K12624]
  107222903: U6 snRNA-associated Sm-like protein LSm6 [K12625]
  LSm7 (107218627): U6 snRNA-associated Sm-like protein LSm7 isoform X1 [K12626]
  107224806: U6 snRNA-associated Sm-like protein LSm8 [K12627]
  Eno (107216494): enolase isoform X1 [K01689; EC 4.2.1.11]
  PNPase (107218365): polyribonucleotide nucleotidyltransferase 1, mitochondrial [K00962; EC 2.7.7.8]
  Pfk (107219025): ATP-dependent 6-phosphofructokinase isoform X5 [K00850; EC 2.7.1.11]
  Hsc70-5 (107220664): heat shock 70 kDa protein cognate 5 [K04043]
  107216725: heat shock protein 60A [K04077; EC 5.6.1.7]

The pathway described above: RNA degradation - Neodiprion lecontei (redheaded pine sawfly)
KEGG pathway nlo03018
Class: Genetic Information Processing > Folding, sorting and degradation

The correct processing, quality control and turnover of cellular RNA molecules are critical to many aspects in the expression of genetic information. In eukaryotes, two major pathways of mRNA decay exist and both pathways are initiated by poly(A) shortening of the mRNA. In the 5' to 3' pathway, this is followed by decapping which then permits the 5' to 3' exonucleolytic degradation of transcripts. In the 3' to 5' pathway, the exosome, a large multisubunit complex, plays a key role. The exosome exists in archaeal cells, too. In bacteria, endoribonuclease E, a key enzyme involved in RNA decay and processing, organizes a protein complex called degradosome. RNase E or R interacts with the phosphate-dependent exoribonuclease polynucleotide phosphorylase, DEAD-box helicases, and additional factors in the RNA-degrading complex.
